Glutamine biosynthesis in Polaribacter MED152

Genome GCF_000152945.2 (Bacteroidota); 6 of 6 orthologous groups present.

- GdhA, Glutamate dehydrogenase (COG0334; EC 1.4.1.2;EC 1.4.1.4): MED152_RS05745 (WP_015480919.1, 408 aa), MED152_RS08625 (WP_041383949.1, 447 aa)
  L-glutamate + NAD(+) + H2O = 2-oxoglutarate + NH4(+) + NADH + H(+); L-glutamate + NADP(+) + H2O = 2-oxoglutarate + NH4(+) + NADPH + H(+)
- GlnA, Glutamine synthetase (COG0174; EC 6.3.1.2): MED152_RS05905 (WP_015480946.1, 341 aa)
  L-glutamate + NH4(+) + ATP = L-glutamine + ADP + phosphate + H(+)
- GltB1, Glutamate synthase domain 1 (COG0067; EC 1.4.1.13): MED152_RS05785 (WP_015480927.1, 1503 aa)
  2 L-glutamate + NADP(+) = L-glutamine + 2-oxoglutarate + NADPH + H(+)
- GltB2, Glutamate synthase domain 2 (COG0069; EC 1.4.1.13): MED152_RS05785 (WP_015480927.1, 1503 aa), MED152_RS12535 (WP_015482266.1, 506 aa)
  2 L-glutamate + NADP(+) = L-glutamine + 2-oxoglutarate + NADPH + H(+)
- GltB3, Glutamate synthase domain 3 (COG0070; EC 1.4.1.13): MED152_RS05785 (WP_015480927.1, 1503 aa)
  2 L-glutamate + NADP(+) = L-glutamine + 2-oxoglutarate + NADPH + H(+)
- GltD, NADPH-dependent glutamate synthase small chain (COG0493; EC 1.4.1.13): MED152_RS04380 (WP_041383869.1, 674 aa), MED152_RS05790 (WP_015480928.1, 487 aa)
  2 L-glutamate + NADP(+) = L-glutamine + 2-oxoglutarate + NADPH + H(+)
